Carbon fixation in photosynthetic organisms - Chryseobacterium oryzae
KEGG pathway corz00710
Organism: Chryseobacterium oryzae (Prokaryotes > Bacteria > Bacteroidota > Chryseobacterium)
Genes are placed on KEGG's reference pathway by orthology. The organism may not use every step.
Class: Metabolism > Energy metabolism

CAM (Crassulacean acid metabolism), dark (module M00168, complete in this genome)
(1) Phosphoenolpyruvate + CO2 => Oxaloacetate. Orthophosphate + Oxaloacetate <=> H2O + Phosphoenolpyruvate + CO2 (R00345, EC 4.1.1.31). Catalysed by phosphoenolpyruvate carboxylase: MTP08_08145.
(2) Oxaloacetate => (S)-Malate. (S)-Malate + NAD+ <=> Oxaloacetate + NADH + H+ (R00342, EC 1.1.1.37). Catalysed by malate dehydrogenase: MTP08_09040.

Reductive pentose phosphate cycle (Calvin cycle) (module M00165, partly present)
(1) CO2 + D-Ribulose 1,5-bisphosphate => 3-Phospho-D-glycerate. Reaction R00024. No gene is listed for this step.
(2) 3-Phospho-D-glycerate => 3-Phospho-D-glyceroyl phosphate. ATP + 3-Phospho-D-glycerate <=> ADP + 3-Phospho-D-glyceroyl phosphate (R01512, EC 2.7.2.3). Catalysed by phosphoglycerate kinase: MTP08_00040.
(3) 3-Phospho-D-glyceroyl phosphate => D-Glyceraldehyde 3-phosphate. D-Glyceraldehyde 3-phosphate + Orthophosphate + NAD+ <=> 3-Phospho-D-glyceroyl phosphate + NADH + H+ (R01061, EC 1.2.1.12). Catalysed by glyceraldehyde 3-phosphate dehydrogenase (phosphorylating): gap (MTP08_01810).
(4) D-Glyceraldehyde 3-phosphate <=> Glycerone phosphate (R01015, EC 5.3.1.1). Catalysed by triosephosphate isomerase (TIM): tpiA (MTP08_09920).
(5) D-Glyceraldehyde 3-phosphate + Glycerone phosphate => D-Fructose 1,6-bisphosphate. D-Fructose 1,6-bisphosphate <=> Glycerone phosphate + D-Glyceraldehyde 3-phosphate (R01068, EC 4.1.2.13). Catalysed by fructose-bisphosphate aldolase, class II: fbaA (MTP08_14120).
(6) D-Fructose 1,6-bisphosphate => D-Fructose 6-phosphate. D-Fructose 1,6-bisphosphate + H2O <=> D-Fructose 6-phosphate + Orthophosphate (R00762, EC 3.1.3.11). Catalysed by fructose-1,6-bisphosphatase I: fbp (MTP08_03370).
(7) D-Fructose 6-phosphate + D-Glyceraldehyde 3-phosphate <=> D-Erythrose 4-phosphate + D-Xylulose 5-phosphate (R01067, EC 2.2.1.1). Catalysed by transketolase: MTP08_04125, MTP08_04135.
(8) D-Erythrose 4-phosphate + Glycerone phosphate => Sedoheptulose 1,7-bisphosphate. Sedoheptulose 1,7-bisphosphate <=> Glycerone phosphate + D-Erythrose 4-phosphate (R01829, EC 4.1.2.13). Catalysed by fructose-bisphosphate aldolase, class II: fbaA.
(9) From the product of step 7: D-Erythrose 4-phosphate + D-Fructose 6-phosphate => Sedoheptulose 7-phosphate + D-Glyceraldehyde 3-phosphate. Sedoheptulose 7-phosphate + D-Glyceraldehyde 3-phosphate <=> D-Erythrose 4-phosphate + D-Fructose 6-phosphate (R08575, EC 2.2.1.2). Catalysed by transaldolase: fsa (MTP08_06605).
(10) From the product of step 8: Sedoheptulose 1,7-bisphosphate => Sedoheptulose 7-phosphate. Reaction R01845. No gene is listed for this step.
(11) Sedoheptulose 7-phosphate + D-Glyceraldehyde 3-phosphate <=> D-Ribose 5-phosphate + D-Xylulose 5-phosphate (R01641, EC 2.2.1.1). Catalysed by transketolase: MTP08_04125, MTP08_04135.
(12) D-Ribose 5-phosphate <=> D-Ribulose 5-phosphate (R01056, EC 5.3.1.6). Catalysed by ribose 5-phosphate isomerase B: rpiB (MTP08_00050).
(13) From the product of step 11: D-Xylulose 5-phosphate => D-Ribulose 5-phosphate. D-Ribulose 5-phosphate <=> D-Xylulose 5-phosphate (R01529, EC 5.1.3.1). Catalysed by ribulose-phosphate 3-epimerase: rpe (MTP08_06705).
(14) D-Ribulose 5-phosphate => D-Ribulose 1,5-bisphosphate. Reaction R01523. No gene is listed for this step.

Further reactions
Oxaloacetate => Phosphoenolpyruvate. ATP + Oxaloacetate <=> ADP + Phosphoenolpyruvate + CO2 (R00341, EC 4.1.1.49). Catalysed by phosphoenolpyruvate carboxykinase (ATP): pckA (MTP08_00950).
(S)-Malate <=> Pyruvate + CO2. (S)-Malate + NADP+ <=> Pyruvate + CO2 + NADPH + H+ (R00216, EC 1.1.1.40). Catalysed by malate dehydrogenase (oxaloacetate-decarboxylating)(NADP+): MTP08_12220.

Modules complete in this genome
CAM (Crassulacean acid metabolism), dark (M00168)
